Organism: Carica papaya
Source: MapMan bin assignment (PLAZA 5.0)

Genes assigned to this bin (1):
- Cpa.g.sc73.75

MapMan bin: Secondary metabolism > terpenoids > methylerythritol phosphate (MEP) pathway > 1-deoxy-d-xylulose 5-phosphate import > D-xylulose 5-phosphate transporter
Identifier: 9.1.2.1.2
Parent bin: Secondary metabolism > terpenoids > methylerythritol phosphate (MEP) pathway > 1-deoxy-d-xylulose 5-phosphate import
